# Multi-process regulation > G-protein-dependent signalling > heterotrimeric G-protein complex > non-canonical component alpha (XLG)

Organism: Carica papaya
Source: MapMan bin assignment (PLAZA 5.0)

Genes assigned to this bin (3):
- Cpa.g.sc3.351
- Cpa.g.sc62.86
- Cpa.g.sc16.9

Identifier: 27.9.2.2
Parent bin: Multi-process regulation > G-protein-dependent signalling > heterotrimeric G-protein complex
